Isoprenoid biosynthesis in Aegicerativicinus sediminis SM2-F

Genome GCF_015476115.1 (Bacteroidota); 8 of 18 orthologous groups present.

- GlpA, Glycerol-3-phosphate dehydrogenase (COG0578; EC 1.1.5.3): ISU00_RS08270 (WP_228853588.1, 520 aa)
- GpsA, Glycerol-3-phosphate dehydrogenase (COG0240; EC 1.1.1.94): ISU00_RS03970 (WP_228852746.1, 333 aa)
- HMG1, Hydroxymethylglutaryl-CoA reductase (COG1257; EC 1.1.1.34): ISU00_RS10150 (WP_228850550.1, 437 aa)
- ERG12, Mevalonate kinase (COG1577; EC 2.7.1.36): ISU00_RS09945 (WP_228850510.1, 309 aa), ISU00_RS10145 (WP_228850549.1, 301 aa)
- MVD1, Mevalonate pyrophosphate decarboxylase (COG3407; EC 4.1.1.33): ISU00_RS09940 (WP_228850509.1, 358 aa)
- Idi, Isopentenyldiphosphate isomerase (COG1443; EC 5.3.3.2): ISU00_RS01240 (WP_228852228.1, 173 aa), ISU00_RS15905 (WP_228851662.1, 184 aa)
- LldD, Isopentenyl-diphosphate delta-isomerase (COG1304; EC 5.3.3.2): ISU00_RS05050 (WP_228852957.1, 382 aa)
- IspA, Geranylgeranyl pyrophosphate synthase (COG0142; EC 2.5.1.10): ISU00_RS02465 (WP_228852453.1, 325 aa), ISU00_RS03650 (WP_228852685.1, 324 aa)
Not found in this genome: DAK1 (COG2376), GldA (COG0371), PksG (COG3425), ERG8 (COG3890), Dxr (COG0743), IspD (COG1211), IspE (COG1947), IspF (COG0245), IspG (COG0821), IspH (COG0761)
